MapMan bin: Photosynthesis > photophosphorylation > Cytb6/f to PS-I electron carriers > cytochrome hemoprotein (Cytc6a)
Species: Trifolium pratense
Database: MapMan bin assignment (PLAZA 5.0)
Identifier: 1.1.3.2
Parent bin: Photosynthesis > photophosphorylation > Cytb6/f to PS-I electron carriers

Genes assigned to this bin (1):
- TPR.G20974
